Organism: Smithornis capensis. Proteins placed by automatic annotation (unreviewed entries).

Sub-pathway: glutathione from L-cysteine and L-glutamate
Step 1 of 2: glutamate--cysteine ligase (EC 6.3.2.2). Genes: Gclc (SMICAP_R09675, A0A7K8QT89)
  L-cysteine + L-glutamate + ATP = gamma-L-glutamyl-L-cysteine + ADP + phosphate + H(+) [RHEA:13285]
Step 2 of 2: glutathione synthase (EC 6.3.2.3). Genes: Gss (SMICAP_R04288, A0A7K8R779)
  gamma-L-glutamyl-L-cysteine + glycine + ATP = glutathione + ADP + phosphate + H(+) [RHEA:13557]
  gamma-L-glutamyl-(2S)-2-aminobutanoate + glycine + ATP = ophthalmate + ADP + phosphate + H(+) [RHEA:72075]

Not placed at a step:
Other members. Genes: Gclm (SMICAP_R03274, A0A7K8QCJ9)

Pathway: glutathione biosynthesis (sulfur metabolism) in Smithornis capensis.
